A KEGG organism pathway
Organism: Sphingomonas piscis (Prokaryotes > Bacteria > Alphaproteobacteria > Sphingomonas)
Derived from the reference map by orthology, which does not show that the pathway is active here.

## Reaction sequence 1 (genes listed for only part of it)
Step 1: D-Erythrose 4-phosphate <=> 4-Phospho-D-erythronate. Reaction R01825. No gene is listed for this step.
Step 2: 4-Phospho-D-erythronate <=> 2-Oxo-3-hydroxy-4-phosphobutanoate. Reaction R04210. No gene is listed for this step.
Step 3: 2-Oxo-3-hydroxy-4-phosphobutanoate <=> O-Phospho-4-hydroxy-L-threonine. O-Phospho-4-hydroxy-L-threonine + 2-Oxoglutarate <=> 2-Oxo-3-hydroxy-4-phosphobutanoate + L-Glutamate (R05085, EC 2.6.1.52). Catalysed by phosphoserine aminotransferase: G7077_05655.
Step 4: O-Phospho-4-hydroxy-L-threonine => 2-Amino-3-oxo-4-phosphonooxybutyrate. O-Phospho-4-hydroxy-L-threonine + NAD+ <=> 2-Amino-3-oxo-4-phosphonooxybutyrate + NADH + H+ (R05681, EC 1.1.1.262). Catalysed by 4-hydroxythreonine-4-phosphate dehydrogenase: pdxA (G7077_13650).
Step 5: 2-Amino-3-oxo-4-phosphonooxybutyrate => 3-Amino-2-oxopropyl phosphate. 2-Amino-3-oxo-4-phosphonooxybutyrate <=> 3-Amino-2-oxopropyl phosphate + CO2 (R07406, EC 1.1.1.262). Catalysed by 4-hydroxythreonine-4-phosphate dehydrogenase: pdxA.
Step 6: 3-Amino-2-oxopropyl phosphate => Pyridoxine phosphate. 3-Amino-2-oxopropyl phosphate + 1-Deoxy-D-xylulose 5-phosphate <=> Pyridoxine phosphate + Orthophosphate + 2 H2O (R05838, EC 2.6.99.2). Catalysed by pyridoxine 5-phosphate synthase: G7077_08220.
Step 7: Pyridoxine phosphate => Pyridoxal phosphate. Pyridoxine phosphate + Oxygen <=> Hydrogen peroxide + Pyridoxal phosphate (R00278, EC 1.4.3.5). Catalysed by pyridoxamine 5'-phosphate oxidase: pdxH (G7077_05690).

## Further reactions
- O-Phospho-4-hydroxy-L-threonine => 4-Hydroxy-L-threonine. O-Phospho-4-hydroxy-L-threonine + H2O <=> 4-Hydroxy-L-threonine + Orthophosphate (R05086, EC 4.2.3.1). Catalysed by threonine synthase: thrC (G7077_04755).
- Pyridoxine <=> Pyridoxal. Pyridoxine + Oxygen <=> Pyridoxal + Hydrogen peroxide (R01711, EC 1.4.3.5). Catalysed by pyridoxamine 5'-phosphate oxidase: pdxH.
- Pyridoxamine phosphate => Pyridoxal phosphate. Pyridoxamine phosphate + H2O + Oxygen <=> Pyridoxal phosphate + Ammonia + Hydrogen peroxide (R00277, EC 1.4.3.5). Catalysed by pyridoxamine 5'-phosphate oxidase: pdxH.
- Pyridoxamine <=> Pyridoxal. Pyridoxamine + H2O + Oxygen <=> Pyridoxal + Ammonia + Hydrogen peroxide (R01710, EC 1.4.3.5). Catalysed by pyridoxamine 5'-phosphate oxidase: pdxH.

Name of this pathway: Vitamin B6 metabolism - Sphingomonas piscis
KEGG pathway spii00750
Class: Metabolism > Metabolism of cofactors and vitamins
